Type III secretion system in Geodermatophilaceae bacterium NBWT11

Genome GCA_014218215.1 (Actinomycetota); 4 of 37 orthologous groups present.

- MltE, Lytic murein transglycosylase or regulatory protein (may contain LysM/invasin domain), includes type III secretion system proteins IagB/IpgF/YsaH (COG0741): F1C76_14620 (QNG39261.1, 301 aa)
- SctL, Flagellar biosynthesis/Type III secretion system stator protein FliH/YscL/OrgB/HrpE, SctL family (COG1317): F1C76_14635 (QNG37657.1, 278 aa)
- SctN, Flagellar biosynthesis/Type III secretion system ATPase FliI/YscN/InvC/EscN, SctN family (COG1157): F1C76_14630 (QNG37656.1, 435 aa)
- SctQ, Flagellar biosynthesis/Type III secretion system protein FliN/YscQ/SpaO/HrcQ, SctQ family (COG1886): F1C76_14575 (QNG37648.1, 245 aa)
Not found in this genome: FlgN (COG3418), LcrH (COG6021), LcrQ (COG6030), SctA (COG6009), SctB (COG6010), SctD (COG6011), SctE (COG5613), SctF (COG6012), SctG (COG3126), SctI (COG6013), SctJ (COG4669), SctK (COG6014), SctO (COG6015), SctP (COG6016), SctR (COG4790), SctS (COG4794), SctT (COG4791), SctU (COG4792), SctV (COG4789), SctW (COG6017), SycN (COG6023), TyeA (COG6024), YlqH (COG2257), YopE (COG6025), YopH (COG5599), YopM (COG4886), YopP (COG6026), YopR (COG6028), YopT (COG6029), YscB (COG6020), YscE (COG6019), YscG (COG6018), YscX (COG6022)
